Type III secretion system in Bacillus subtilis sub subtilis 168

Genome GCF_000009045.1 (Bacilli); 6 of 37 orthologous groups present.

- FlgN, Flagellar biosynthesis/type III secretory pathway chaperone FlgN (COG3418): BSU_35420 (NP_391422.1, 160 aa)
- MltE, Lytic murein transglycosylase or regulatory protein (may contain LysM/invasin domain), includes type III secretion system proteins IagB/IpgF/YsaH (COG0741): BSU_11570 (NP_389039.1, 181 aa), BSU_19130 (NP_389794.1, 225 aa)
- SctL, Flagellar biosynthesis/Type III secretion system stator protein FliH/YscL/OrgB/HrpE, SctL family (COG1317): BSU_16230 (NP_389505.2, 208 aa)
- SctN, Flagellar biosynthesis/Type III secretion system ATPase FliI/YscN/InvC/EscN, SctN family (COG1157): BSU_16240 (NP_389506.2, 438 aa)
- SctQ, Flagellar biosynthesis/Type III secretion system protein FliN/YscQ/SpaO/HrcQ, SctQ family (COG1886): BSU_16320 (NP_389514.1, 378 aa)
- YlqH, Type III secretion system substrate exporter, FlhB-like (COG2257): BSU_16080 (NP_389490.1, 93 aa)
Not found in this genome: LcrH (COG6021), LcrQ (COG6030), SctA (COG6009), SctB (COG6010), SctD (COG6011), SctE (COG5613), SctF (COG6012), SctG (COG3126), SctI (COG6013), SctJ (COG4669), SctK (COG6014), SctO (COG6015), SctP (COG6016), SctR (COG4790), SctS (COG4794), SctT (COG4791), SctU (COG4792), SctV (COG4789), SctW (COG6017), SycN (COG6023), TyeA (COG6024), YopE (COG6025), YopH (COG5599), YopM (COG4886), YopP (COG6026), YopR (COG6028), YopT (COG6029), YscB (COG6020), YscE (COG6019), YscG (COG6018), YscX (COG6022)
